Photosynthesis > photophosphorylation > chlororespiration > NADH dehydrogenase-like (NDH) complex > assembly and maintenance > assembly factor (CRR6)
Oryza sativa ssp. japonica, MapMan bin assignment (PLAZA 5.0)

Identifier: 1.1.8.1.6.5
Parent bin: Photosynthesis > photophosphorylation > chlororespiration > NADH dehydrogenase-like (NDH) complex > assembly and maintenance

Genes assigned to this bin (1):
- LOC4344752 (protein CHLORORESPIRATORY REDUCTION 6, chloroplastic)
